Fatty acid beta-oxidation in Pseudozyma flocculosa

Class: Lipid metabolism. Proteins placed by automatic annotation (unreviewed entries).

Other members. Genes: fas2 (E2JKE1), PSFLO_00449 (A0A5C3ERW2), PSFLO_00773 (A0A5C3ETD1), PSFLO_00686 (A0A5C3EU67)
